Pantothenate and coenzyme A biosynthesis III

Organism: Setaria italica
Source: Plant Reactome R-SIT-1119394

Inferred computationally, by protein orthology, from the curated rice pathway; names of forms and residue numbers follow that pathway's proteins.

Part of: Cofactor biosyntheses

Steps in order:

Step 1. pantoyl lactone+beta-alanine->pantothenate
Inputs: pantoyl lactone + b-Ala
Outputs: PanK
Location: cytosol
Catalyst: LOC101776055, pantoate-beta-alanine ligase activity (EC 6.3.2.1)
Where:
  pantoyl lactone = (R)-pantolactone
  b-Ala = beta-alanine zwitterion
  PanK = (R)-pantothenate
Next: step 2

Step 2. Pantothenate kinase
Inputs: PanK + ATP
Outputs: ADP + PPanK
Location: cytosol
Catalyst: Pantothenate kinase.
Where:
  PPanK = (R)-4'-phosphonatopantothenate(3-)
  Pantothenate kinase. = any of LOC101786580, LOC101769682, LOC101768331, LOC101758015
Follows, from another pathway: Pantoate--beta-alanine ligase (in Pantothenate biosynthesis I)

Genes (5): LOC101758015, LOC101768331, LOC101769682, LOC101776055, LOC101786580